A KEGG organism pathway
Organism: Haemophilus influenzae 10810 (serotype b) (Prokaryotes > Bacteria > other Gammaproteobacteria > Haemophilus)
Derived from the reference map by orthology, which does not show that the pathway is active here.

## Genes
* HIB_12970: D-alanine:D-alanine ligase [K01921; EC 6.3.2.4]
* HIB_17600: alanine racemase 1, PLP-binding, biosynthetic [K01775; EC 5.1.1.1]
* HIB_12910: UDP-N-acetylmuramoyl-tripeptide:D-alanyl-D-alanine ligase [K01929; EC 6.3.2.10]
* HIB_12920: phospho-N-acetylmuramoyl-pentapeptide transferase [K01000; EC 2.7.8.13]
* HIB_12950: N-acetylglucosaminyl transferase [K02563; EC 2.4.1.227]

The pathway described above: Vancomycin resistance - Haemophilus influenzae 10810 (serotype b)
KEGG pathway hiu01502
Class: Human Diseases > Drug resistance: antimicrobial

Vancomycin (VCM) is a glycopeptide antibiotic agent that inhibits the synthesis of peptidolgycan in the production of bacterial cell walls. It is active in most Gram-positive bacteria and acts by binding to the D-Ala-D-Ala C-terminus of pentapeptide, thus blocking the addition of subunits to the peptidoglycan backbone. The resistance to VCM was first described among enterococci in the late 1980s in Europe. Subsequently, vancomycin-resistant enteococci (VRE) have been observed in many countries. The genes encoding resistance are carried on plasmids that can tranfer themselves from cell to cell and on tranponsons that can jump from plamids to the chromosome. Up to now, at least six resistance operon types are characterized, namely VanA, VanB, VanC, VanD, VanE and VanG. The VanA and VanB operons are detected on plasmids or in the chromosome, whereas the rest are found in the chromosome. In addition, Streptomyces, which is non-pathogenic, non-glycopeptide-producing actinomycete, also shows high-level resistance to VCM. In Streptomyces, novel genes (vanK and vanJ) are characterized with no counterparts found in the resistance clusters of pathogenic bacteria. The expression of vancomycin resistance pathway is induced by the VanS-VanR two component system, and D-Ala-D-Lac or D-Ala-D-Ser dipsipeptides are formed in place of D-Ala-D-Ala dipeptide. Thus, VCM cannot bind to pentadepsipeptide[D-Lac] or pentadepsipeptide[D-Ser]. The D-Ala-D-Lac variation shows high levels of resistance to VCM, especially in VanA type, wheras the D-Ala-D-Ser variation shows low levels of resistance. The modified pepidoglycan can interact with cross-linking enzymes (PBPs), thus cell wall is successfully formed.
